Organism: Rattus norvegicus (translated from human by orthology)

Regulation collected from pathway and interaction resources:
Binding partners, no direction known: Smg1 [HINT, InnateDB; PMID 19417104, 20371770, 20817927, 31729466, 31792449, 32469312, 34698635]; Smg9 [HINT, IntAct; PMID 19417104, 20817927, 26496610, 31729466, 31792449, 32469312, 34698635]

Target: Smg8
Identifier: D3ZQ80